# Vesicle trafficking > endocytic trafficking > ESCRT-mediated sorting > ESCRT-I complex

Organism: Vanilla planifolia
Source: MapMan bin assignment (PLAZA 5.0)

Vesicle trafficking > endocytic trafficking > ESCRT-mediated sorting > ESCRT-I complex > component VPS23 (2):
HPP92_022615, HPP92_022617

Vesicle trafficking > endocytic trafficking > ESCRT-mediated sorting > ESCRT-I complex > component VPS28 (1):
- HPP92_001809

Vesicle trafficking > endocytic trafficking > ESCRT-mediated sorting > ESCRT-I complex > component VPS37 (2):
HPP92_020787, HPP92_020831

Vesicle trafficking > endocytic trafficking > ESCRT-mediated sorting > ESCRT-I complex > auxiliary VPS23-interacting component SH3P2 (4):
HPP92_007402, HPP92_022283, HPP92_025876, HPP92_028380

Identifier: 22.4.1.1
Parent bin: Vesicle trafficking > endocytic trafficking > ESCRT-mediated sorting
Child terms with annotated genes: Vesicle trafficking > endocytic trafficking > ESCRT-mediated sorting > ESCRT-I complex > component VPS23 (2); Vesicle trafficking > endocytic trafficking > ESCRT-mediated sorting > ESCRT-I complex > component VPS28 (1); Vesicle trafficking > endocytic trafficking > ESCRT-mediated sorting > ESCRT-I complex > component VPS37 (2); Vesicle trafficking > endocytic trafficking > ESCRT-mediated sorting > ESCRT-I complex > auxiliary VPS23-interacting component SH3P2 (4)
